Pyrimidine salvage in Hippea maritima DSM 10411

Genome GCF_000194135.1 (Campylobacterota); 2 of 11 orthologous groups present.

- SsnA, Cytosine deaminase (COG0402; EC 3.5.4.1): HIPMA_RS01690 (WP_013681348.1, 386 aa), HIPMA_RS05765 (WP_013682119.1, 421 aa)
- NrdA, Ribonucleotide reductase alpha subunit (COG0209; EC 1.17.4.1): HIPMA_RS04455 (WP_013681875.1, 725 aa)
Not found in this genome: Cdd (COG0295), Upp (COG0035), PyrR (COG2065), Udk (COG0572), DeoA (COG0213), NrdB (COG0208), Tdk (COG1435), Udp (COG2820), URH1 (COG1957)
